# RNA biosynthesis > transcriptional regulation > AP2/ERF  transcription factor superfamily > transcription factor (APD1)

Organism: Glycine max
Source: MapMan bin assignment (MapMan store resource 533)

Genes assigned to this bin (2):
- LOC100306701 (ethylene-responsive transcription factor-like protein At4g13040)
- LOC100786819 (ethylene-responsive transcription factor-like protein At4g13040)

Identifier: 15.5.7.4
Parent bin: RNA biosynthesis > transcriptional regulation > AP2/ERF  transcription factor superfamily
